OPUNC01G38680 targets (part 2 of 6)
Oryza punctata, PlantRegMap

Method: promoter scan with the factor's binding motif, no further support

Genes with the motif in their promoter, continued:
OPUNC12G16940, OPUNC03G06460, OPUNC11G06960, OPUNC09G11800, OPUNC10G10820, OPUNC07G18070, OPUNC12G17910, OPUNC08G19230, OPUNC04G10250, OPUNC07G19950, OPUNC10G08440, OPUNC01G06850, OPUNC04G17330, EPlOPUG00000003818, OPUNC10G15780, OPUNC05G05550, OPUNC10G16530, OPUNC09G05200, OPUNC07G07800, OP_Ba0089L24.47, OPUNC03G34500, OPUNC12G17210, OPUNC10G03630, OPUNC06G02790, OPUNC08G21920,
OPUNC01G09810, OPUNC01G33770, OPUNC03G04770, OPUNC11G11020, OPUNC10G09580, OPUNC01G02840, OPUNC01G36370, OPUNC05G21670, OPUNC08G18760, OPUNC11G11530, OPUNC04G09520, OPUNC12G14930, OPUNC02G12390, OPUNC04G05600, OPUNC01G05350, OPUNC07G15340, OPUNC07G06700, OPUNC05G25030, OPUNC03G28200, OPUNC02G23490, OPUNC06G09910, OPUNC08G06030, OPUNC12G17050, OPUNC05G25330, OPUNC08G00920,
OPUNC11G13140, OPUNC02G13630, OPUNC07G25510, OPUNC10G01890, OPUNC02G11820, OPUNC05G18850, OPUNC07G20020, OPUNC05G25830, OPUNC11G15360, OPUNC07G20740, OPUNC05G25800, OPUNC01G08940, OPUNC07G21480, OPUNC01G36290, OPUNC01G09440, OPUNC07G02080, OPUNC03G30780, OPUNC07G03650, OPUNC11G02900, OPUNC12G11910, OPUNC02G27120, OPUNC07G18890, OPUNC04G15590, OPUNC05G14520, OPUNC05G15700,
OPUNC05G22240, OPUNC02G16220, OPUNC01G39730, OPUNC07G02320, OPUNC09G12370, OPUNC01G28270, OPUNC02G35020, OPUNC01G03850, OPUNC03G32070, OPUNC07G23520, OPUNC10G13730, OPUNC04G07800, OPUNC01G37450, OPUNC01G18030, OPUNC08G01490, OPUNC07G22240, OPUNC01G19430, OPUNC07G18920, OPUNC04G12360, OPUNC01G01420, OPUNC01G43350, OPUNC06G02650, OPUNC01G34410, OPUNC10G18160, OPUNC06G00820,
OPUNC01G00630, OPUNC12G03170, OPUNC05G22280, OPUNC05G19380, OPUNC01G34790, OPUNC01G07620, OPUNC02G32270, OPUNC11G15220, OPUNC09G17320, OPUNC03G22760, OPUNC09G11880, OPUNC04G21470, OPUNC02G00950, OPUNC12G16430, OPUNC10G15250, OPUNC02G34250, OPUNC01G19940, OPUNC03G04700, OPUNC08G11090, OPUNC05G04980, OPUNC11G04460, OPUNC02G04730, OPUNC07G03570, OPUNC10G02470, OPUNC02G27470,
OPUNC08G03270, EPlOPUG00000005098, EPlOPUG00000003044, OPUNC10G08470, OPUNC08G05930, OPUNC09G17800, EPlOPUG00000003581, OPUNC08G14220, OPUNC11G16810, OPUNC06G24370, EPlOPUG00000001859, OPUNC12G11220, OPUNC07G10300, OPUNC01G43410, OPUNC04G11820, OPUNC04G09430, OPUNC01G02090, OPUNC06G13760, OPUNC03G29410, OPUNC04G26860, OPUNC03G15490, OPUNC01G41430, OPUNC08G02570, OPUNC02G27410, OPUNC04G06550,
OPUNC02G19000, OPUNC12G16680, OPUNC07G05980, OPUNC10G14480, OPUNC07G05650, OPUNC10G15390, OPUNC01G37700, OPUNC03G13100, OPUNC02G24230, OPUNC03G10850, OPUNC02G09700, OPUNC11G15560, OPUNC10G12220, OPUNC02G12340, OPUNC12G16820, OPUNC05G09500, OPUNC06G04950, OPUNC09G14670, OPUNC02G27530, OPUNC07G04070, OPUNC07G22650, OPUNC06G10460, OPUNC05G16840, OPUNC01G33420, OPUNC01G26190,
OPUNC01G33410, OPUNC02G13390, OPUNC03G08690, OPUNC04G25040, OPUNC03G28850, OPUNC10G11010, OPUNC09G12600, OPUNC06G23280, OPUNC06G14080, OPUNC02G05870, OPUNC09G04850, OPUNC02G10540, OPUNC12G04530, OPUNC07G20940, OPUNC02G08210, OPUNC01G44550, OPUNC12G11090, OPUNC06G04440, OPUNC08G03710, OPUNC04G15980, OPUNC06G21130, OPUNC04G12570, OPUNC01G30120, OPUNC01G43710, OPUNC06G21250,
OPUNC03G09390, OPUNC01G30180, EPlOPUG00000002181, OPUNC08G13790, OPUNC12G14210, OPUNC02G30200, OPUNC02G00930, OPUNC01G02730, OPUNC03G24280, EPlOPUG00000000536, OPUNC11G00990, OPUNC06G15860, OPUNC07G18460, OPUNC11G10290, OPUNC07G23710, OPUNC08G08620, OPUNC11G06800, OPUNC11G00820, OPUNC08G15110, OPUNC02G25190, OPUNC02G09440, OPUNC03G00820, OPUNC09G08150, OPUNC08G09470, OPUNC03G21860,
OPUNC04G27730, OPUNC08G00640, OPUNC07G02810, OPUNC03G36810, OPUNC03G27980, OPUNC02G31720, OPUNC06G04620, OPUNC01G02420, OPUNC12G16670, OPUNC04G27240, OPUNC07G14160, OPUNC07G25110, OPUNC01G36100, OPUNC09G18000, OPUNC07G09450, OPUNC05G21710, OPUNC09G17460, OPUNC07G16220, EPlOPUG00000000045, OPUNC03G10550, OPUNC12G09560, OPUNC02G25100, OPUNC01G23500, OPUNC04G05140, OPUNC05G02100,
OPUNC09G15390, OPUNC06G21400, OPUNC02G34590, OPUNC01G36440, OPUNC01G31110, OPUNC03G04930, OPUNC07G07090, OPUNC07G24130, OPUNC02G23860, EPlOPUG00000002391, OPUNC08G12670, OPUNC08G11250, OPUNC02G34090, OPUNC01G35190, OPUNC01G29790, OPUNC11G06620, OPUNC11G09800, OPUNC07G01590, OPUNC04G12660, OPUNC09G14850, OPUNC04G26340, OPUNC03G25870, EPlOPUG00000004505, OPUNC01G31410, OPUNC10G15360,
OPUNC11G07560, OPUNC12G03100, OPUNC04G00190, OPUNC09G05390, OPUNC07G03420, OPUNC08G10650, OPUNC02G29210, OPUNC11G13700, OPUNC04G04480, OPUNC03G24590, OPUNC01G21550, OPUNC10G07200, OPUNC01G18010, OPUNC01G10320, OPUNC06G24720, EPlOPUG00000002132, OPUNC01G19270, OPUNC07G21270, OPUNC09G13840, OPUNC06G07730, OPUNC05G24280, OPUNC07G25640, OPUNC05G13610, OPUNC04G07010, OPUNC12G12860,
OPUNC01G21620, OPUNC07G02040, OPUNC05G18170, OPUNC07G01530, OPUNC11G10270, OPUNC06G02240, OPUNC01G03760, OPUNC10G00160, OPUNC03G15660, OPUNC03G28830, OPUNC03G09810, EPlOPUG00000001296, OPUNC10G10980, OPUNC10G10100, OPUNC07G18120, OPUNC12G06110, OPUNC01G08550, OPUNC05G11640, OPUNC12G01130, OPUNC04G00570, OPUNC06G23950, OPUNC06G05540, OPUNC04G27490, OPUNC01G05030, OPUNC08G18750,
OPUNC02G20950, OPUNC03G37560, OPUNC03G32170, EPlOPUG00000002209, OPUNC10G11190, OPUNC07G14420, OPUNC04G10220, OPUNC01G01120, OPUNC04G25310, OPUNC02G22800, OPUNC08G04550, OPUNC02G03740, OPUNC02G08350, OPUNC02G07310, OPUNC03G31440, OPUNC11G05250, OPUNC03G07430, OPUNC05G14070, OPUNC02G02980, OPUNC06G11140, EPlOPUG00000003580, OPUNC04G23290, OPUNC05G23260, OPUNC03G12600, OPUNC05G17950,
OPUNC12G12400, OPUNC08G00910, OPUNC04G10330, OPUNC07G12970, OPUNC07G04050, OPUNC09G10950, OPUNC02G16120, OPUNC03G24820, OPUNC08G02440, OPUNC10G07070, OPUNC01G39250, OPUNC01G36760, OPUNC12G07690, OPUNC06G14120, OPUNC09G03980, OPUNC04G02700, OPUNC04G12550, OPUNC05G13930, OPUNC03G06010, OPUNC03G04620, OPUNC05G00550, GATA, OPUNC11G16200, OPUNC05G22430, OPUNC07G17070,
OPUNC07G16590, OPUNC01G43100, OPUNC04G01980, OPUNC04G11250, OPUNC02G02140, OPUNC11G02750, OPUNC01G38930, OPUNC10G13760, OPUNC01G29820, OPUNC04G06580, OPUNC03G18830, OPUNC02G32140, OPUNC06G16180, EPlOPUG00000003197, OPUNC08G04600, OPUNC06G07570, OPUNC04G22050, OPUNC06G09870, OPUNC08G12250, OPUNC06G17140, EPlOPUG00000003282, OPUNC04G26010, OPUNC05G11750, OPUNC01G29160, OPUNC07G03330,
EPlOPUG00000003559, OPUNC02G22880, OPUNC09G00170, OPUNC01G01680, OPUNC09G17000, OPUNC03G24710, OPUNC08G13020, OPUNC09G02890, OPUNC12G04210, OPUNC01G18090, OPUNC06G24970, OPUNC01G00730, OPUNC01G30960, OPUNC12G06680, OPUNC12G01210, OPUNC09G05860, OPUNC11G19290, OPUNC01G17670, OPUNC08G12110, OPUNC07G19980, OPUNC05G04690, OPUNC03G06180, OPUNC11G08780, OPUNC12G08860, OPUNC01G30160,
OPUNC02G08430, OPUNC06G07410, OPUNC08G13580, OPUNC02G02700, OPUNC02G30330, OPUNC03G17150, OPUNC12G14670, OPUNC08G14840, OPUNC06G10890, OPUNC09G08420, OPUNC01G36640, OPUNC05G03280, OPUNC11G14580, OPUNC10G05750, OPUNC04G21100, OPUNC02G02780, OPUNC07G22910, OPUNC07G23480, OPUNC02G17270, OPUNC06G05270, OPUNC04G23270, OPUNC03G28300, OPUNC03G36460, OPUNC01G41590, OPUNC01G34970,
OPUNC04G19860, OPUNC03G17090, OPUNC01G42970, OPUNC12G13740, OPUNC03G31130, OPUNC01G28720, EPlOPUG00000001394, OPUNC03G01780, OPUNC01G38990, OPUNC07G05670, OPUNC04G06830, OPUNC04G13340, OPUNC12G09090, OPUNC02G04330, OPUNC01G33790, OPUNC11G13510, OPUNC05G15520, OPUNC09G06810, OPUNC03G30330, OPUNC01G08160, OPUNC01G31600, OPUNC05G13440, OPUNC10G08660, OPUNC09G02160, OPUNC03G08570,
OPUNC06G23310, OPUNC02G07180, OPUNC03G22610, OPUNC08G05940, OPUNC01G43900, OPUNC05G17790, OPUNC03G28240, OPUNC03G05210, OPUNC03G16380, OPUNC02G29320, OPUNC05G00960, OPUNC02G35440, OPUNC07G04020, OPUNC12G17400, OPUNC03G00110, OPUNC09G03530, OPUNC01G04350, OPUNC03G36770, OPUNC01G30220, OPUNC07G17360, OPUNC02G01700, OPUNC06G08070, OPUNC02G33200, OPUNC02G05590, OPUNC01G29210,
OPUNC06G04640, OPUNC04G02630, OPUNC04G09700, OPUNC09G04160, OPUNC08G21710, OPUNC03G05970, OPUNC01G22300, OPUNC11G17070, OPUNC11G06360, OPUNC08G07410, OPUNC04G05750, OPUNC02G28880, OPUNC11G11010, OPUNC04G11480, OPUNC12G10720, OPUNC06G01820, OPUNC04G06340, OPUNC08G09150, OPUNC07G02390, OPUNC02G34120, OPUNC11G00290, OPUNC01G05800, OPUNC12G04240, OPUNC10G18050, OPUNC12G16750,
OPUNC01G33440, EPlOPUG00000000021, OPUNC02G13310, OPUNC12G04470, OPUNC05G13250, OPUNC03G26040, OPUNC09G14990, OPUNC12G14680, OPUNC11G02740, OPUNC05G22300, OPUNC04G09310, OPUNC03G33800, EPlOPUG00000003369, OPUNC05G13060, OPUNC05G18180, OPUNC07G05180, OPUNC02G02240, OPUNC10G08520, OPUNC06G10630, OPUNC03G28770, OPUNC05G21850, OPUNC05G24570, OPUNC10G02810, OPUNC09G04390, OPUNC02G08320,
OPUNC04G19950, OPUNC08G07960, OPUNC07G02580, OPUNC01G28430, OPUNC12G04460, OPUNC08G13400, OPUNC01G09860, OPUNC06G24050, OPUNC02G23180, OPUNC01G19850, OPUNC01G01740, OPUNC01G26840, OPUNC05G09730, OPUNC07G24830, OPUNC04G27100, OPUNC02G11210, OPUNC03G14330, OPUNC09G01800, OPUNC03G08300, OPUNC10G02000, OPUNC03G22980, OPUNC06G23050, OPUNC03G17440, OPUNC01G41650, OPUNC11G07920,
OPUNC01G12620, OPUNC01G35520, OPUNC04G23770, OPUNC08G20060, OPUNC04G04560, OPUNC03G29790, OPUNC07G24900, OPUNC08G05960, OPUNC06G07720, OPUNC02G16260, OPUNC02G30190, OPUNC07G02490, OPUNC05G00400, OPUNC02G00770, OPUNC04G27760, OPUNC10G00130, OPUNC06G24260, OPUNC10G18180, OPUNC02G01090, OPUNC01G00780, OPUNC07G25730, OPUNC02G06920, OPUNC02G16430, OPUNC05G13080, OPUNC12G10350,
OPUNC01G26030, OPUNC12G14260, OPUNC05G14670, OPUNC07G00860, OPUNC01G31310, OPUNC07G18270, OPUNC03G30940, OPUNC04G08760, OPUNC01G09490, OPUNC04G02210, OPUNC06G01460, OPUNC06G07500, OPUNC02G00410, OPUNC01G01850, OPUNC11G10310, OPUNC07G07070, OPUNC04G15230, OPUNC04G17150, OPUNC08G02710, OPUNC06G02470, OPUNC05G03220, OPUNC07G03990, OPUNC09G15440, OPUNC03G36370, OPUNC07G12650,
OPUNC06G00850, OPUNC09G10250, OPUNC06G11630, OPUNC01G25900, OPUNC06G05740, OPUNC02G16860, OPUNC01G30690, OPUNC07G10630, OPUNC09G14280, OPUNC08G09720, OPUNC03G33070, OPUNC10G06890, OPUNC12G18450, OPUNC02G17410, OPUNC03G28190, OPUNC06G07540, OPUNC06G05530, OPUNC05G21600, OPUNC09G17370, OPUNC02G02840, OPUNC03G24470, OPUNC03G04050, OPUNC06G05100, OPUNC11G14500, OPUNC02G12840,
OPUNC06G00380, OPUNC02G04910, OPUNC07G17190, OPUNC02G18180, OPUNC01G19830, OPUNC11G12050, OPUNC04G10700, OPUNC05G12880, OPUNC10G04750, OPUNC07G14530, OPUNC01G03300, OPUNC02G14990, OPUNC04G25830, OPUNC12G13460, OPUNC03G38300, OPUNC01G04630, OPUNC10G12710, OPUNC09G03880, OPUNC03G09610, OPUNC04G11150, OPUNC09G03930, OPUNC03G27640, OPUNC03G01140, OPUNC02G03280, OPUNC12G16290,
OPUNC04G19490, OPUNC03G22330, OPUNC03G14000, OPUNC11G06940, OPUNC07G16420, OPUNC04G09010, OPUNC05G00700, OPUNC08G11330, OPUNC03G22590, OPUNC10G07130, OPUNC07G22940, OPUNC01G18710, OPUNC03G17700, OPUNC05G21780, OPUNC07G06480, OPUNC03G30850, OPUNC06G14240, OPUNC02G30430, OPUNC09G15690, OPUNC10G17060, OPUNC05G20260, OPUNC04G27290, OPUNC10G02860, OPUNC12G11800, OPUNC09G07540,
OPUNC07G12370, OPUNC04G07020, OPUNC11G07790, OPUNC03G09600, OPUNC08G01910, OPUNC11G03150, OPUNC03G18490, OPUNC05G22210, OPUNC11G05490, OPUNC08G02220, OPUNC08G00440, OPUNC02G08640, OPUNC08G07840, OPUNC03G23430, OPUNC06G11660, OPUNC02G05320, EPlOPUG00000000943, OPUNC11G14940, OPUNC07G11950, OPUNC08G15560, OPUNC08G09890, OPUNC04G13020, OPUNC06G02230, OPUNC01G44340, OPUNC12G04070,
OPUNC05G11120, OPUNC01G33570, OPUNC03G31420, OPUNC06G16750, OPUNC02G08400, OPUNC02G27910, OPUNC04G11590, OPUNC01G35660, OPUNC05G08930, OPUNC10G13560, OPUNC05G16970, OPUNC12G03440, OPUNC11G07410, OPUNC03G08620, OPUNC03G32990, OPUNC10G07370, OPUNC04G08890, OPUNC06G00600, OPUNC09G03270, OPUNC06G07750, OPUNC03G17190, OPUNC08G04800, OPUNC08G01480, EPlOPUG00000004468, EPlOPUG00000003130,
OPUNC01G26360, OPUNC03G35740, OPUNC04G04710, OPUNC05G01640, OPUNC07G25140, OPUNC03G25140, EPlOPUG00000003096, OPUNC08G08180, OPUNC10G12880, OPUNC08G19050, OPUNC07G08750, OPUNC10G09960, OPUNC02G08600, OPUNC05G22910, OPUNC02G04170, OPUNC05G22500, EPlOPUG00000000618, OPUNC11G13480, OPUNC11G12680, OPUNC06G12210, OPUNC05G19240, OPUNC07G22880, OPUNC07G14930, OPUNC12G14900, OPUNC09G05250,
OPUNC02G13770, OPUNC08G07990, OPUNC10G17050, OPUNC07G20760, OPUNC06G20510, OPUNC02G12860, OPUNC09G04350, OPUNC02G31670, EPlOPUG00000003777, OPUNC08G07170, OPUNC09G02040, OPUNC02G05550, OPUNC06G22920, OPUNC08G20740, OPUNC11G16130, OPUNC10G10740, OPUNC09G13300, OPUNC08G20270, OPUNC03G03080, OPUNC06G01560, OPUNC01G20500, OPUNC05G22380, OPUNC09G18260, OPUNC11G13980, OPUNC12G07340,
OPUNC05G04900, OPUNC04G00720, OPUNC07G20920, OPUNC06G08470, OPUNC06G18800, OPUNC03G06670, OPUNC01G27170, OPUNC08G02470, OPUNC11G12210, OPUNC12G02260, OPUNC06G07350, OPUNC12G17170, OPUNC08G02510, OPUNC09G10590, OPUNC11G06410, EPlOPUG00000002360, OPUNC10G16940, OPUNC05G20960, OPUNC01G07610, OPUNC03G34170, OPUNC12G01510, OPUNC02G24080, OPUNC01G18060, OPUNC01G10100, OPUNC01G00190,
OPUNC03G14050, OPUNC07G07430, OPUNC07G08820, OPUNC05G11980, OPUNC01G25000, OPUNC08G03810, OPUNC07G11490, OPUNC03G14210, OPUNC03G37420, OPUNC04G07300, OPUNC01G41250, OPUNC06G09540, OPUNC05G18160, OPUNC03G13810, OPUNC02G17190, OPUNC01G13050, OPUNC12G04710, OPUNC04G02230, OPUNC01G29720, OPUNC11G17800, OPUNC10G16340, OPUNC03G16560, OPUNC09G03070, OPUNC12G01670, OPUNC10G17690,
OPUNC04G08720, OPUNC05G10480, OPUNC10G05270, OPUNC11G01980, OPUNC04G17400, OPUNC01G18100, OPUNC03G09880, OPUNC04G24230, OPUNC07G14340, OPUNC01G37990, OPUNC06G12600, OPUNC07G12230, OPUNC11G13400, OPUNC02G00520, OPUNC09G11700, OPUNC05G06020, OPUNC03G06150, EPlOPUG00000002840, OPUNC07G21570, OPUNC07G11870, OPUNC08G07820, OPUNC05G05340, OPUNC02G07970, OPUNC08G15470, OPUNC08G11890,
OPUNC05G25090, OPUNC01G17680, OPUNC07G16650, OPUNC12G11140, OPUNC04G19810, OPUNC02G01530, OPUNC03G13840, OPUNC03G33640, OPUNC02G04940, OPUNC02G19610, OPUNC01G41270, OPUNC05G17770, OPUNC04G23940, OPUNC05G03010, OPUNC06G11500, OPUNC01G11090, OPUNC08G07270, OPUNC07G14010, OPUNC10G13620, OPUNC08G11050, OPUNC09G10060, OPUNC02G18110, OPUNC02G12150, OPUNC12G02340, OPUNC01G02620,
OPUNC03G35050, OPUNC04G19530, OPUNC03G31930, OPUNC01G11840, OPUNC06G19660, OPUNC03G02150, OPUNC03G20710, OPUNC12G03260, OPUNC01G27400, OPUNC09G03350, OPUNC01G06890, OPUNC03G33420, OPUNC08G08690, OPUNC05G09830, OPUNC02G05470, OPUNC01G02650, OPUNC04G05810, OPUNC06G22890, OPUNC07G00870, OPUNC10G17200, OPUNC08G03150, OPUNC03G18750, OPUNC05G02850, OPUNC10G11300, OPUNC05G03930,
OPUNC12G15710, OPUNC05G24110, OPUNC05G17860, OPUNC10G16010, OPUNC07G21690, OPUNC09G18550, OPUNC12G05610, OPUNC12G10730, OPUNC04G24700, OPUNC04G04400, OPUNC07G03180, OPUNC11G07130, OPUNC04G14090, OPUNC09G13260, OPUNC07G13020, OPUNC10G08120, OPUNC09G18670, OPUNC01G08200, OPUNC10G17900, OPUNC04G18510, OPUNC11G15000, OPUNC01G26580, OPUNC05G19040, OPUNC03G14200, OPUNC04G09590,
OPUNC01G21640, OPUNC01G17170, OPUNC06G12710, OPUNC07G09960, OPUNC02G31150, OPUNC06G07940, OPUNC10G09140, OPUNC06G24900, OPUNC07G25220, OPUNC09G17290, OPUNC05G09620, OPUNC09G06630, OPUNC02G14120, OPUNC06G08440, OPUNC05G03740, OPUNC03G13520, OPUNC11G19590, OPUNC03G12960, OPUNC03G37040, OPUNC08G01730, OPUNC08G13100, OPUNC08G02480, OPUNC09G06750, OPUNC01G05520, OPUNC01G40520,
OPUNC03G27380, OPUNC03G10820, OPUNC06G20010, OPUNC01G02020, OPUNC03G18010, OPUNC02G14730, EPlOPUG00000000616, OPUNC09G12800, OPUNC03G31030, OPUNC01G37920, OPUNC07G05410, OPUNC09G12330, OPUNC03G00360, OPUNC07G11270, OPUNC02G19700, OPUNC01G38630, OPUNC04G22980, OPUNC03G37830, OPUNC03G27290, OPUNC09G08800, OPUNC06G04120, OPUNC03G18070, OPUNC01G35400, OPUNC11G13550, OPUNC06G14690,
OPUNC01G00740, OPUNC06G23160, OPUNC12G13170, OPUNC11G06130, OPUNC04G22120, OPUNC03G08900, OPUNC11G04220, OPUNC08G06270, OPUNC11G04560, OPUNC06G00500, OPUNC03G34960, OPUNC02G34730, OPUNC01G42120, OPUNC03G32600, OPUNC06G15700, OPUNC03G12810, OPUNC05G03330, OPUNC05G17530, OPUNC02G20960, OPUNC02G12490, OPUNC06G25020, OPUNC12G18390, OPUNC11G00070, OPUNC04G14370, OPUNC08G18590,
OPUNC06G07740, OPUNC06G19010, EPlOPUG00000001777, OPUNC06G16650, OPUNC08G15050, OPUNC02G03130, OPUNC09G02070, OPUNC03G26330, OPUNC03G09380, OPUNC08G04520, OPUNC08G18260, OPUNC09G11100, OPUNC06G15680, OPUNC09G13500, OPUNC03G04510, OPUNC06G22440, OPUNC02G16310, OPUNC02G25930, OPUNC04G01580, OPUNC05G08870, OPUNC10G18310, OPUNC05G04850, OPUNC10G06180, OPUNC05G09490, OPUNC07G22600,
OPUNC03G07940, OPUNC04G24280, OPUNC05G02680, OPUNC06G21080, OPUNC07G16050, OPUNC08G01160, OPUNC01G28020, OPUNC12G00940, OPUNC05G00450, OPUNC03G05740, OPUNC12G03090, OPUNC08G08900, EPlOPUG00000004827, OPUNC11G15620, OPUNC02G09120, EPlOPUG00000002807, OPUNC04G20610, OPUNC02G22900, EPlOPUG00000003633, OPUNC10G12460, OPUNC12G11890, OPUNC06G08530, EPlOPUG00000001912, OPUNC03G00460, OPUNC03G16860,
OPUNC05G10250, OPUNC01G28490, OPUNC09G09760, OPUNC01G05270, OPUNC08G06740, OPUNC05G17350, OPUNC01G05010, OPUNC03G38440, OPUNC01G23110, OPUNC02G16080, OPUNC06G14880, OPUNC03G33480, OPUNC08G05010, OPUNC05G21230, OPUNC02G17390, OPUNC05G09810, OPUNC08G00560, OPUNC09G15230, OPUNC10G08000, OPUNC08G11110, OPUNC12G04140, OPUNC03G14930, OPUNC02G19260, OPUNC09G11540, OPUNC06G20200,
OPUNC01G17650, OPUNC06G23690, OPUNC03G32510, OPUNC12G02700, OPUNC03G12620, OPUNC03G12210, OPUNC03G05720, OPUNC07G21730, OPUNC07G11980, OPUNC03G07090, OPUNC04G26820, OPUNC03G37050, OPUNC10G03610, OPUNC07G17220, OPUNC08G21590, OPUNC05G01330, OPUNC09G09920, OPUNC10G13390, OPUNC07G12950, OPUNC06G05870, OPUNC05G13320, OPUNC04G05130, OPUNC03G30000, OPUNC03G04880, OPUNC05G15500,
OPUNC04G08170, OPUNC06G04740, OPUNC09G05930, OPUNC08G14240, OPUNC12G04640, OPUNC12G06710, OPUNC01G32230, OPUNC05G10500, OPUNC01G33660, OPUNC06G11070, OPUNC07G24520, OPUNC07G15630, OPUNC03G11270, OPUNC06G19400, OPUNC09G18360, OPUNC02G02550, OPUNC01G39410, OPUNC11G18320, OPUNC12G14310, OPUNC04G14060, OPUNC12G11530, OPUNC10G08530, OPUNC05G04450, OPUNC12G15850, OPUNC04G06910,
OPUNC11G04190, OPUNC04G16130, OPUNC02G14800, OPUNC02G24070, OPUNC12G12940, OPUNC04G28550, OPUNC02G28960, OPUNC06G01960, OPUNC02G30870, OPUNC03G18580, OPUNC03G30770, OPUNC12G12360, OPUNC08G18810, OPUNC12G06830, OPUNC07G12670, OPUNC07G19170, OPUNC01G34310, OPUNC11G01350, OPUNC11G13660, OPUNC12G16030, OPUNC08G20930, OPUNC04G13590, OPUNC03G34870, OPUNC07G11610, OPUNC11G11900,
OPUNC04G17830, OPUNC12G17840, OPUNC07G02420, OPUNC06G03910, OPUNC08G20240, OPUNC03G04550, OPUNC03G21270, OPUNC03G09000, OPUNC07G20970, OPUNC07G12200, OPUNC05G01980, OPUNC09G06230, OPUNC07G17120, OPUNC03G30100, OPUNC11G07890, OPUNC02G04210, OPUNC01G22240, OPUNC04G01220, OPUNC12G02090, OPUNC03G00990, OPUNC03G02120, OPUNC10G03290, OPUNC07G16270, OPUNC07G01910, OPUNC05G23040,
OPUNC04G17200, OPUNC03G10710, OPUNC06G21120, OPUNC12G06820, EPlOPUG00000004717, OPUNC06G21020, OPUNC11G18230, OPUNC12G11970, OPUNC05G09020, OPUNC01G41260, OPUNC12G18320, OPUNC01G40940, OPUNC03G00960, OPUNC01G19320, OPUNC10G02630, OPUNC03G13730, OPUNC04G23020, OPUNC01G23770, OPUNC05G04260, OPUNC01G00470, OPUNC02G25710, OPUNC01G12370, OPUNC12G07710, OPUNC11G09580, OPUNC07G14980,
OPUNC11G07760, OPUNC06G06200, OPUNC09G17050, OPUNC09G07040, OPUNC11G05540, OPUNC02G04500, OPUNC01G25490, OPUNC06G01080, OPUNC07G21250, OPUNC02G32500, OPUNC05G20220, OPUNC03G24530, OPUNC10G10200, OPUNC06G12670, OPUNC05G00170, OPUNC01G40880, OPUNC07G19240, OPUNC06G21110, OPUNC06G03100, OPUNC06G25540, OPUNC08G14670, OPUNC01G15940, OPUNC08G16850, OPUNC03G28710, EPlOPUG00000003449,
OPUNC03G04260, OPUNC06G05300, OPUNC08G17100, OPUNC10G00970, OPUNC07G23890, OPUNC03G23230, OPUNC10G15080, OPUNC01G01560, OPUNC01G37310, OPUNC01G33210, OPUNC10G09640, OPUNC02G32960, OPUNC05G14400, OPUNC08G12000, OPUNC02G09360, OPUNC09G17720, OPUNC12G18000, OPUNC03G30790, OPUNC01G13460, OPUNC05G18680, OPUNC05G01520, OPUNC03G23850, OPUNC06G04350, OPUNC03G08150, OPUNC09G07920,
OPUNC05G20080, OPUNC01G15110, OPUNC08G16130, OPUNC06G19420, OPUNC04G24970, OPUNC07G19890, OPUNC04G08200, OPUNC03G09910, OPUNC03G33170, OPUNC09G05790, OPUNC09G15250, OPUNC11G12420, OPUNC03G35090, OPUNC10G01930, OPUNC01G28510, OPUNC11G06780, OPUNC12G16070, OPUNC05G14700, OPUNC03G29270, OPUNC03G30440, OPUNC12G05750, OPUNC01G22220, OPUNC01G10860, OPUNC03G02890, OPUNC09G06930,
OPUNC09G06950, OPUNC08G03420, OPUNC03G03810, OPUNC06G22490, OPUNC01G07560, OPUNC05G13810, OPUNC06G04710, OPUNC03G37900, OPUNC06G20820, OPUNC12G14780, OPUNC07G20180, OPUNC05G25150, OPUNC03G33880, OPUNC03G22050, OPUNC07G09870, OPUNC06G22810, OPUNC12G04780, OPUNC03G05900, OPUNC08G16580, OPUNC02G01360, OPUNC12G02580, OPUNC04G08960, OPUNC02G14480, OPUNC08G16100, OPUNC04G15540,
OPUNC02G29590, EPlOPUG00000003338, OPUNC07G12700, OPUNC01G21130, OPUNC01G43060, OPUNC02G27200, OPUNC03G23670, OPUNC04G03880, OPUNC11G02450, OPUNC04G16680, OPUNC07G23040, OPUNC06G19220, OPUNC06G06080, OPUNC06G02000, OPUNC05G01830, OPUNC07G10430, OPUNC03G05750, OPUNC04G01490, OPUNC09G15090, OPUNC10G10950, OPUNC03G27690, OPUNC03G17380, OPUNC02G09210, OPUNC11G15680, OPUNC01G32680,
OPUNC01G26340, OPUNC11G06470, OPUNC08G01500, OPUNC02G19990, OPUNC04G22080, OPUNC02G35400, OPUNC05G18350, OPUNC04G10570, OPUNC02G28760, OPUNC05G04590, OPUNC06G25570, OPUNC02G28020, EPlOPUG00000001389, OPUNC02G12990, OPUNC06G15840, OPUNC01G42790, OPUNC06G24410, OPUNC03G17280, OPUNC04G21980, OPUNC02G07740, OPUNC10G10140, OPUNC10G02250, OPUNC07G10050, OPUNC04G18690, OPUNC03G25090,
OPUNC09G04680, OPUNC03G13700, OPUNC06G12350, OPUNC03G32590, OPUNC12G12690, OPUNC03G23810, OPUNC07G17460, OPUNC09G15200, OPUNC02G30610, OPUNC02G29390, OPUNC03G24520, EPlOPUG00000001868, OPUNC02G03540, OPUNC04G00200, OPUNC05G19440, EPlOPUG00000004765, OPUNC08G10040, OPUNC07G09570, EPlOPUG00000001532, OPUNC02G03720, OPUNC06G01550, OPUNC06G17560, OPUNC04G24910, OPUNC09G16020, OPUNC01G24120,
OPUNC09G02860, OPUNC07G14030, OPUNC07G00110, OPUNC03G37840, OPUNC06G24630, OPUNC01G05190, OPUNC10G00400, OPUNC01G39810, OPUNC09G01940, OPUNC02G01300, OPUNC06G22590, OPUNC01G41050, OPUNC06G14430, OPUNC03G05920, OPUNC01G33340, OPUNC05G13280, OPUNC06G00320, OPUNC01G04410, EPlOPUG00000001303, OPUNC02G18240, OPUNC01G39770, OPUNC11G13410, OPUNC02G25210, OPUNC02G27710, OPUNC03G29620,
OPUNC05G03350, OPUNC11G02040, OPUNC11G13060, OPUNC05G14430, OPUNC09G13860, OPUNC11G18440, OPUNC01G38400, OPUNC01G11230, OPUNC08G09660, OPUNC08G18340, OPUNC04G06880, OPUNC05G10510, OPUNC12G14620, OPUNC03G28860, OPUNC12G13860, OPUNC09G12540, OPUNC07G22310, OPUNC07G06930, OPUNC06G07490, OPUNC02G31800, OPUNC01G32050, OPUNC02G07770, OPUNC07G03850, OPUNC08G17500, OPUNC02G34680,
OPUNC09G15140, OPUNC12G00270, OPUNC08G12690, OPUNC12G17180, OPUNC05G11490, OPUNC01G24240, OPUNC05G16700, OPUNC08G21110, OPUNC09G12130, OPUNC06G01430, OPUNC06G04850, OPUNC02G02190, OPUNC08G04250, OPUNC10G00830, OPUNC03G25820, OPUNC04G24840, OPUNC05G18190, OPUNC04G06950, OPUNC11G17870, OPUNC10G04160, OPUNC02G33720, OPUNC12G15110, OPUNC05G14080, OPUNC05G11870, EPlOPUG00000004367,
OPUNC02G31660, OPUNC04G20800, OPUNC12G14490, OPUNC01G05620, OPUNC08G18200, OPUNC07G08730, OPUNC01G23320, OPUNC11G12740, OPUNC08G05410, OPUNC03G06870, OPUNC03G23120, OPUNC07G18110, OPUNC06G25300, OPUNC07G20300, OPUNC07G23930, OPUNC06G13280, OPUNC08G03310, OPUNC02G06220, OPUNC03G27470, OPUNC01G39200, OPUNC02G15830, OPUNC08G18350, OPUNC03G24290, OPUNC07G07560, OPUNC08G10960,
OPUNC02G16160, OPUNC08G21460, OPUNC03G12570, OPUNC02G30520, OPUNC01G07880, OPUNC10G03380, OPUNC03G34020, OPUNC09G03920, OPUNC07G07780, RBCS, OPUNC06G01300, OPUNC05G05720, OPUNC02G26600, OPUNC02G30340, OPUNC04G25590, OPUNC03G33130, OPUNC05G21580, OPUNC10G15350, OPUNC02G18720, OPUNC08G07360, OPUNC10G14330, OPUNC02G32180, OPUNC07G01690, OPUNC03G04500, OPUNC07G21240,
OPUNC02G16720, OPUNC06G19610, OPUNC05G12630, OPUNC07G24760, OPUNC01G39430, OPUNC08G09360, OPUNC01G33840, OPUNC06G05040, OPUNC06G14030, PFK, OPUNC11G16440, OPUNC09G12200, OPUNC04G05930, OPUNC03G26350, OPUNC02G09370, OPUNC08G02340, OPUNC05G18860, OPUNC02G02830, OPUNC05G14750, OPUNC12G16120, OPUNC12G04580, EPlOPUG00000001773, OPUNC05G23220, OPUNC01G36710, OPUNC01G20900,
OPUNC11G13230, OPUNC08G17270, OPUNC12G11830, OPUNC01G03400, OPUNC04G17000, OPUNC11G03500, OPUNC04G06810, OPUNC02G28450, OPUNC07G02050, OPUNC03G17450, OPUNC09G14750, OPUNC05G17200, OPUNC09G05610, OPUNC02G03080, OPUNC02G00020, OPUNC01G10760, OPUNC11G02280, OPUNC11G01710, OPUNC12G08260, OPUNC07G06270, OPUNC05G25760, OPUNC07G16090, OPUNC10G14860, OPUNC05G15410, OPUNC10G09800,
OPUNC03G11730, OPUNC02G15490, OPUNC01G32790, OPUNC07G17520, OPUNC08G11290, OPUNC08G08110, OPUNC03G33280, OPUNC10G02760, OPUNC01G02670, OPUNC02G02690, OPUNC03G36420, OPUNC05G15360, OPUNC09G18300, OPUNC03G27800, OPUNC07G05230, OPUNC11G00950, OPUNC12G14610, OPUNC02G33210, OPUNC10G16140, OPUNC09G18170, OPUNC10G17630, OPUNC05G06230, OPUNC03G11740, EPlOPUG00000004923, OPUNC02G27150,
OPUNC06G06600, OPUNC06G16830, OPUNC02G05780, OPUNC11G08410, OPUNC09G06700, OPUNC10G12670, OPUNC06G12750, OPUNC01G16590, OPUNC01G28760, OPUNC08G00930, OPUNC01G05100, OPUNC06G05010, OPUNC01G11260, OPUNC11G11320, OPUNC12G15340, OPUNC11G02170, OPUNC06G00270, MLO, OPUNC10G14500, OPUNC08G03350, OPUNC02G28770, OPUNC07G16710, OPUNC03G25270, OPUNC02G21360, OPUNC06G01510,
EPlOPUG00000000643, OPUNC01G20840, OPUNC10G01940, OPUNC08G17090, OPUNC09G02460, OPUNC05G18800, OPUNC08G12500, OPUNC12G17190, OPUNC08G01960, OPUNC07G03620, EPlOPUG00000003215, OPUNC07G05520, OPUNC03G09620, OPUNC01G06110, OPUNC03G33140, OPUNC07G22970, OPUNC03G34810, OPUNC09G11710, OPUNC06G10340, OPUNC09G16760, OPUNC03G25600, OPUNC09G06940, OPUNC12G03630, OPUNC03G31730, OPUNC02G02900,
OPUNC01G11110, OPUNC03G29080, OPUNC03G08160, OPUNC09G17020, OPUNC01G41130, OPUNC01G39680, OPUNC02G03220, OPUNC04G11620, OPUNC03G25510, OPUNC02G34330, OPUNC04G22740, OPUNC09G08590, OPUNC02G10620, OPUNC03G12710, OPUNC06G21070, OPUNC01G43650, OPUNC07G12330, OPUNC07G05820, OPUNC07G03160, OPUNC01G10380, OPUNC03G38850, OPUNC03G14170, OPUNC12G11000, OPUNC05G20810, OPUNC04G00520,
OPUNC03G28540, OPUNC04G23870, OPUNC04G13280, OPUNC07G20210, OPUNC03G03370, OPUNC04G14080, OPUNC02G05100, EPlOPUG00000005092, OPUNC01G22780, OPUNC06G16480, OPUNC06G01950, OPUNC01G23180, OPUNC06G24730, OPUNC03G12220, OPUNC01G06180, OPUNC12G05120, OPUNC02G30900, OPUNC09G17790, OPUNC09G08290, OPUNC06G13310, OPUNC03G24610, OPUNC01G36820, OPUNC05G03890, OPUNC03G02620, EPlOPUG00000001996,
OPUNC03G13530, OPUNC11G14510, OPUNC06G19770, OPUNC07G18260, OPUNC04G26080, OPUNC03G32520, OPUNC02G15920, OPUNC04G15120, OPUNC05G12180, OPUNC04G21060, OPUNC07G02850, OPUNC07G23660, OPUNC05G24690, OPUNC05G16140, OPUNC12G03250, OPUNC03G25160, OPUNC12G18110, EPlOPUG00000004977, OPUNC04G12770, OPUNC11G02530, OPUNC05G21050, OPUNC09G15520, OPUNC09G10570, OPUNC03G02820, OPUNC01G08490,
OPUNC01G06560, OPUNC12G16760, OPUNC03G32060, OPUNC02G13600, OPUNC02G26420, OPUNC04G11280, OPUNC08G08160, OPUNC12G17140, EPlOPUG00000004183, OPUNC03G36850, OPUNC09G13900, OPUNC03G18120, OPUNC03G22720, OPUNC04G05040, OPUNC01G17930, OPUNC07G09830, OPUNC12G01850, OPUNC11G04650, OPUNC01G10540, OPUNC06G18110, OPUNC01G14390, OPUNC08G16880, OPUNC09G06780, OPUNC05G05070, OPUNC03G08050,
OPUNC09G00730, OPUNC04G17060, OPUNC08G11130, OP_Ba0089L24.30, OPUNC11G08430, OPUNC03G04670, OPUNC05G15580, OPUNC06G23300, OPUNC06G01970, OPUNC01G31210, OPUNC03G07320, OPUNC01G07220, OPUNC06G24650, OPUNC11G14040, OPUNC06G17690, OPUNC01G35980, OPUNC06G09080, OPUNC09G02510, OPUNC07G10510, OPUNC03G19080, OPUNC09G14920, OPUNC01G27040, OPUNC12G14700, OPUNC09G10010, OPUNC04G28290,
EPlOPUG00000003062, OPUNC01G34770, OPUNC05G10940, OPUNC12G17510, OPUNC07G05590, OPUNC06G05860, OPUNC02G05400, OPUNC07G01470, OPUNC02G21420, OPUNC06G21220, OPUNC03G37200, OPUNC01G12860, OPUNC05G01030, OPUNC01G02940, OPUNC02G33030, OPUNC10G16800, OPUNC08G08280, OPUNC03G34580, OPUNC12G14420, OPUNC06G07780, OPUNC01G10160, OPUNC04G08430, OPUNC08G10590, OPUNC05G21170, OPUNC01G26900,
OPUNC04G04680, OPUNC01G15360, OPUNC04G20710, OPUNC09G05460, OPUNC07G19250, OPUNC01G20030, OPUNC09G16300, OPUNC02G07430, OPUNC12G16100, OPUNC08G16460, OPUNC04G00400, OPUNC05G18750, OPUNC04G16640, OPUNC05G22960, OPUNC01G34870, OPUNC06G07400, OPUNC10G08380, OPUNC01G38220, OPUNC01G15090, OPUNC02G07840, OPUNC05G12450, OPUNC03G18720, OPUNC01G33710, OPUNC09G08960, OPUNC01G26320,
OPUNC03G15090, OPUNC05G07760, OPUNC03G33860, OPUNC07G07620, OPUNC02G01400, OPUNC03G33960, OPUNC06G08360, OPUNC01G08070, OPUNC06G22850, OPUNC11G18990, EPlOPUG00000003210, OPUNC07G20610, OPUNC02G31400, OPUNC01G19860, OPUNC10G10850, OPUNC07G13910, OPUNC07G12270, OPUNC03G09640, OPUNC02G23640, OPUNC06G17950, OPUNC11G20060, OPUNC12G16460, OPUNC03G12410, OPUNC01G27460, OPUNC12G01050,
OPUNC10G10160, OPUNC02G20090, OPUNC03G38230, OPUNC02G17950, OPUNC10G03940, OPUNC04G20160, OPUNC01G05210, OPUNC02G04070, OPUNC11G15430, OPUNC05G07310, OPUNC02G18200, OPUNC09G17690, OPUNC09G07750, OPUNC01G09360, OPUNC04G05490, OPUNC07G10570, OPUNC06G25750, OPUNC12G08290, OPUNC07G10670, OPUNC12G06200, OPUNC03G34200, OPUNC07G18750, OPUNC09G09120, OPUNC08G01170, OPUNC01G33360,
OPUNC11G04820, OPUNC03G25060, OPUNC03G05850, OPUNC01G43460, OPUNC08G11910, OPUNC06G15230, OPUNC09G04990, OPUNC09G05750, EPlOPUG00000004512, OPUNC05G10180, OPUNC08G06980, OPUNC07G18990, OPUNC02G32040, OPUNC02G17100, OPUNC11G12300, OPUNC03G04160, OPUNC02G18920, OPUNC05G11920, OPUNC07G05600, OPUNC02G01950, OPUNC06G22240, OPUNC07G15060, OPUNC12G14130, OPUNC05G07570, OPUNC09G00330,
OPUNC02G05580, OPUNC06G15410, OPUNC08G01830, OPUNC10G16990, OPUNC01G10510, OPUNC03G16690, OPUNC04G24670, OPUNC01G23940, OPUNC03G21660, OPUNC10G00750, OPUNC10G11910, OPUNC02G32330, OPUNC01G30600, EPlOPUG00000005127, OPUNC11G12240, OPUNC09G09520, OPUNC09G09160, EPlOPUG00000005005, OPUNC05G21800, OPUNC08G00140, OPUNC09G17670, OPUNC01G04210, OPUNC08G05850, OPUNC12G07670, OPUNC11G07850,
OPUNC03G25970, OPUNC09G13570, OPUNC03G26000, OPUNC07G06170, OPUNC08G14250, OPUNC06G20880, OPUNC05G02350, OPUNC05G18770, OPUNC03G32030, OPUNC11G15020, OPUNC04G04640, OPUNC04G13140, OPUNC08G16610, OPUNC07G07110, OPUNC04G08350, OPUNC05G23600, OPUNC07G08000, OPUNC11G10160, OPUNC05G18390, OPUNC01G31460, OPUNC11G11760, OPUNC04G07380, EPlOPUG00000003552, OPUNC09G13170, OPUNC03G12000,
OPUNC07G11230, OPUNC08G08990, OPUNC01G01610, OPUNC02G05000, OPUNC03G13660, OPUNC03G27910, OPUNC02G04100, OPUNC12G03230, OPUNC01G25940, OPUNC12G10630, OPUNC03G15240, OPUNC09G13950, OPUNC06G09140, OPUNC02G04930, OPUNC08G00200, OPUNC04G26200, OPUNC12G09130, OPUNC01G23920, OPUNC01G15820, OPUNC12G17830, OPUNC11G12650, OPUNC06G04460, OPUNC04G10710, OPUNC02G08920, OPUNC01G05110,
OPUNC04G06960, OPUNC08G18670, EPlOPUG00000002292, OPUNC09G16120, OPUNC03G34150, OPUNC12G03280, OPUNC05G22400, COQ5, OPUNC03G16350, OPUNC01G14460, OPUNC01G10110, OPUNC11G10510, OPUNC12G00470, OPUNC04G23100, OPUNC06G23210, OPUNC10G14600, OPUNC01G27210, OPUNC05G11960, OPUNC09G00320, OPUNC02G09020, OPUNC04G24160, OPUNC10G00020, OPUNC01G25600, OPUNC03G18290, OPUNC02G00120,
OPUNC03G35340, OPUNC08G11760, OPUNC03G36270, OPUNC10G17070, OPUNC08G05610, OPUNC01G25310, OPUNC02G20520, OPUNC06G25110, OPUNC10G14200, OPUNC07G13060, OPUNC02G29650, OPUNC03G02270, OPUNC07G03120, OPUNC06G00650, OPUNC12G07000, OPUNC03G10470, OPUNC03G04240, OPUNC03G13210, OPUNC06G20000, OPUNC03G36470, OPUNC07G16310, OPUNC05G07110, OPUNC06G12340, OPUNC01G06910, OPUNC06G12650
